A KEGG organism pathway
Organism: Pseudoduganella armeniaca (Prokaryotes > Bacteria > Betaproteobacteria > Pseudoduganella)
Derived from the reference map by orthology, which does not show that the pathway is active here.

## Reaction sequence 1
1) D-Glucose 1-phosphate => dTDP-glucose. dTTP + D-Glucose 1-phosphate <=> Diphosphate + dTDP-glucose (R02328, EC 2.7.7.24). Catalysed by glucose-1-phosphate thymidylyltransferase: rfbA (C9I28_05800).
2) dTDP-glucose => dTDP-4-oxo-6-deoxy-D-glucose. dTDP-glucose <=> dTDP-4-oxo-6-deoxy-D-glucose + H2O (R06513, EC 4.2.1.46). Catalysed by dTDP-glucose 4,6-dehydratase: rfbB (C9I28_05795).
3) dTDP-4-oxo-6-deoxy-D-glucose <=> dTDP-4-dehydro-beta-L-rhamnose (R06514, EC 5.1.3.13). Catalysed by dTDP-4-dehydrorhamnose 3,5-epimerase: rfbC (C9I28_05805).
4) dTDP-4-dehydro-beta-L-rhamnose => dTDP-L-rhamnose. dTDP-L-rhamnose + NADP+ <=> dTDP-4-dehydro-beta-L-rhamnose + NADPH + H+ (R02777, EC 1.1.1.133). Catalysed by dTDP-4-dehydrorhamnose reductase: C9I28_13440, C9I28_25210, rfbD (C9I28_05810).

This pathway is Polyketide sugar unit biosynthesis - Pseudoduganella armeniaca.
KEGG pathway masz00523
Class: Metabolism > Metabolism of terpenoids and polyketides

## Modules complete in this genome
- dTDP-L-Rha biosynthesis, Glc-1P => dTDP-L-Rha (M00793)
